# Cell cycle organisation > mitosis and meiosis > metaphase to anaphase transition > Anaphase-Promoting Complex/Cyclosome (APC/C)-dependent ubiquitination > APC/C E3 ubiquitin protein ligase complex > platform subcomplex > component APC4

Organism: Chenopodium quinoa
Source: MapMan bin assignment (PLAZA 5.0)

Genes assigned to this bin (2):
- LOC110693530 (anaphase-promoting complex subunit 4-like)
- LOC110706807 (anaphase-promoting complex subunit 4-like)

Identifier: 13.3.3.1.1.1.2
Parent bin: Cell cycle organisation > mitosis and meiosis > metaphase to anaphase transition > Anaphase-Promoting Complex/Cyclosome (APC/C)-dependent ubiquitination > APC/C E3 ubiquitin protein ligase complex > platform subcomplex
